# Thhalv10006126m.g targets

Organism: Eutrema salsugineum
Source: PlantRegMap
Method: promoter scan with the factor's binding motif, no further support

Genes with the motif in their promoter (287):
Thhalv10000115m.g, Thhalv10000130m.g, Thhalv10000134m.g, Thhalv10000146m.g, Thhalv10000256m.g, Thhalv10000280m.g, Thhalv10000303m.g, Thhalv10000313m.g, Thhalv10000410m.g, Thhalv10000449m.g, Thhalv10000464m.g, Thhalv10000471m.g, Thhalv10000487m.g, Thhalv10000576m.g, Thhalv10000611m.g, Thhalv10000636m.g, Thhalv10000659m.g, Thhalv10000720m.g, Thhalv10000915m.g, Thhalv10000956m.g, Thhalv10001133m.g, Thhalv10001155m.g, Thhalv10001360m.g, Thhalv10001423m.g, Thhalv10001478m.g,
Thhalv10001488m.g, Thhalv10001491m.g, Thhalv10001643m.g, Thhalv10001814m.g, Thhalv10001948m.g, Thhalv10002148m.g, Thhalv10002361m.g, Thhalv10002362m.g, Thhalv10002364m.g, Thhalv10002501m.g, Thhalv10002761m.g, Thhalv10002830m.g, Thhalv10002933m.g, Thhalv10002951m.g, Thhalv10002981m.g, Thhalv10003162m.g, Thhalv10003208m.g, Thhalv10003298m.g, Thhalv10003324m.g, Thhalv10003374m.g, Thhalv10003387m.g, Thhalv10003397m.g, Thhalv10003505m.g, Thhalv10003639m.g, Thhalv10003719m.g,
Thhalv10003779m.g, Thhalv10004012m.g, Thhalv10004082m.g, Thhalv10004155m.g, Thhalv10004271m.g, Thhalv10004290m.g, Thhalv10004294m.g, Thhalv10004655m.g, Thhalv10004662m.g, Thhalv10004813m.g, Thhalv10004907m.g, Thhalv10004932m.g, Thhalv10004951m.g, Thhalv10005073m.g, Thhalv10005215m.g, Thhalv10005332m.g, Thhalv10005350m.g, Thhalv10005436m.g, Thhalv10005595m.g, Thhalv10005609m.g, Thhalv10005710m.g, Thhalv10005926m.g, Thhalv10006061m.g, Thhalv10006163m.g, Thhalv10006242m.g,
Thhalv10006428m.g, Thhalv10006563m.g, Thhalv10006885m.g, Thhalv10007303m.g, Thhalv10007432m.g, Thhalv10007475m.g, Thhalv10007495m.g, Thhalv10007713m.g, Thhalv10007728m.g, Thhalv10007804m.g, Thhalv10007889m.g, Thhalv10007924m.g, Thhalv10008009m.g, Thhalv10008221m.g, Thhalv10008310m.g, Thhalv10008334m.g, Thhalv10008348m.g, Thhalv10008359m.g, Thhalv10008596m.g, Thhalv10008632m.g, Thhalv10008691m.g, Thhalv10008827m.g, Thhalv10009081m.g, Thhalv10009169m.g, Thhalv10009258m.g,
Thhalv10009374m.g, Thhalv10009486m.g, Thhalv10009589m.g, Thhalv10009808m.g, Thhalv10009837m.g, Thhalv10009962m.g, Thhalv10010219m.g, Thhalv10010378m.g, Thhalv10010380m.g, Thhalv10010648m.g, Thhalv10010654m.g, Thhalv10010680m.g, Thhalv10010932m.g, Thhalv10010975m.g, Thhalv10010997m.g, Thhalv10011134m.g, Thhalv10011257m.g, Thhalv10011645m.g, Thhalv10011663m.g, Thhalv10011693m.g, Thhalv10011840m.g, Thhalv10011981m.g, Thhalv10011983m.g, Thhalv10011998m.g, Thhalv10012142m.g,
Thhalv10012257m.g, Thhalv10012422m.g, Thhalv10012467m.g, Thhalv10012588m.g, Thhalv10012604m.g, Thhalv10012699m.g, Thhalv10012835m.g, Thhalv10013186m.g, Thhalv10013472m.g, Thhalv10013508m.g, Thhalv10013757m.g, Thhalv10013875m.g, Thhalv10013917m.g, Thhalv10013923m.g, Thhalv10013937m.g, Thhalv10013988m.g, Thhalv10013999m.g, Thhalv10014084m.g, Thhalv10014168m.g, Thhalv10014262m.g, Thhalv10014434m.g, Thhalv10014586m.g, Thhalv10014630m.g, Thhalv10014694m.g, Thhalv10014732m.g,
Thhalv10014871m.g, Thhalv10014972m.g, Thhalv10015028m.g, Thhalv10015066m.g, Thhalv10015388m.g, Thhalv10015603m.g, Thhalv10015762m.g, Thhalv10015879m.g, Thhalv10015958m.g, Thhalv10016070m.g, Thhalv10016093m.g, Thhalv10016125m.g, Thhalv10016215m.g, Thhalv10016482m.g, Thhalv10016552m.g, Thhalv10016603m.g, Thhalv10016615m.g, Thhalv10016619m.g, Thhalv10016632m.g, Thhalv10016745m.g, Thhalv10016811m.g, Thhalv10016888m.g, Thhalv10016966m.g, Thhalv10017056m.g, Thhalv10017206m.g,
Thhalv10017581m.g, Thhalv10017630m.g, Thhalv10017700m.g, Thhalv10017703m.g, Thhalv10017733m.g, Thhalv10017861m.g, Thhalv10018092m.g, Thhalv10018116m.g, Thhalv10018166m.g, Thhalv10018232m.g, Thhalv10018415m.g, Thhalv10018445m.g, Thhalv10018462m.g, Thhalv10018628m.g, Thhalv10018656m.g, Thhalv10018739m.g, Thhalv10018815m.g, Thhalv10018857m.g, Thhalv10018870m.g, Thhalv10018976m.g, Thhalv10019112m.g, Thhalv10019119m.g, Thhalv10019154m.g, Thhalv10019371m.g, Thhalv10019591m.g,
Thhalv10019690m.g, Thhalv10019804m.g, Thhalv10020238m.g, Thhalv10020322m.g, Thhalv10020418m.g, Thhalv10020475m.g, Thhalv10020569m.g, Thhalv10020688m.g, Thhalv10021009m.g, Thhalv10021092m.g, Thhalv10021220m.g, Thhalv10021233m.g, Thhalv10021245m.g, Thhalv10021365m.g, Thhalv10021491m.g, Thhalv10022021m.g, Thhalv10022292m.g, Thhalv10022518m.g, Thhalv10022592m.g, Thhalv10022646m.g, Thhalv10022652m.g, Thhalv10022658m.g, Thhalv10022805m.g, Thhalv10023021m.g, Thhalv10023044m.g,
Thhalv10023110m.g, Thhalv10023274m.g, Thhalv10023324m.g, Thhalv10023421m.g, Thhalv10023573m.g, Thhalv10023574m.g, Thhalv10023657m.g, Thhalv10023727m.g, Thhalv10023733m.g, Thhalv10023740m.g, Thhalv10023781m.g, Thhalv10023854m.g, Thhalv10023881m.g, Thhalv10023883m.g, Thhalv10024027m.g, Thhalv10024041m.g, Thhalv10024049m.g, Thhalv10024374m.g, Thhalv10024544m.g, Thhalv10024681m.g, Thhalv10024710m.g, Thhalv10024832m.g, Thhalv10024871m.g, Thhalv10024934m.g, Thhalv10024939m.g,
Thhalv10025045m.g, Thhalv10025317m.g, Thhalv10025693m.g, Thhalv10025778m.g, Thhalv10025854m.g, Thhalv10025933m.g, Thhalv10025974m.g, Thhalv10026389m.g, Thhalv10026628m.g, Thhalv10026773m.g, Thhalv10026841m.g, Thhalv10027006m.g, Thhalv10027074m.g, Thhalv10027123m.g, Thhalv10027178m.g, Thhalv10027184m.g, Thhalv10027220m.g, Thhalv10027364m.g, Thhalv10027479m.g, Thhalv10027537m.g, Thhalv10027608m.g, Thhalv10027872m.g, Thhalv10027975m.g, Thhalv10028260m.g, Thhalv10028517m.g,
Thhalv10028529m.g, Thhalv10028590m.g, Thhalv10028611m.g, Thhalv10028636m.g, Thhalv10028861m.g, Thhalv10028988m.g, Thhalv10029053m.g, Thhalv10029084m.g, Thhalv10029129m.g, Thhalv10029432m.g, Thhalv10029494m.g, Thhalv10029497m.g
